Organism: Spirodela polyrhiza
Source: MapMan bin assignment (PLAZA 5.0)

Genes assigned to this bin (1):
- Spipo26G0015100

MapMan bin: Protein translocation > nucleus > nucleocytoplasmic transport > nuclear pore complex (NPC) > outer ring > scaffold nucleoporin (SEH1)
Identifier: 23.5.1.1.1.7
Parent bin: Protein translocation > nucleus > nucleocytoplasmic transport > nuclear pore complex (NPC) > outer ring
